Model Exported from COBRA Toolbox (emilpaulitz/PCM): Oxidative phosphate pentose cycle
Organism: Adiantum capillus-veneris
7 reactions and 12 genes.

1. alpha-D-Glucose 6-phosphate ketol-isomerase (R02739), EC 5.3.1.9, 5.1.3.15
   alpha-D-Glucose 6-phosphate <-> 2 H+, proton + beta-D-glucose 6-phosphate  (chloroplast)
   Genes: LOC147445166 or lcl_JABFUD020000005.1_prot_KAI5079828.1_799

2. D-xylulose-5-phosphate:thiamin diphosphate glycolaldehydetransferase; (R06861), EC 2.2.1.1
   ThPP, Thiamine pyrophosphate + 2 H+, proton + Xylulose 5-phosphate <-> Glyceraldehyde 3-phosphate + alpha,beta-Dihydroxyethyl-TPP  (chloroplast)
   Genes: LOC147460848 or LOC147431928 or LOC147428760 or lcl_JABFUD020000002.1_prot_KAI5082894.1_291

3. D-sedoheptulose-7-phosphate:thiamin diphosphate glycolaldehydetransferase (R06863), EC 2.2.1.1
   ThPP, Thiamine pyrophosphate + 2 H+, proton + Sedoheptulose 7-phosphate <-> D-Ribose 5-phosphate + alpha,beta-Dihydroxyethyl-TPP  (chloroplast)
   Genes: LOC147460848 or LOC147431928 or LOC147428760 or lcl_JABFUD020000002.1_prot_KAI5082894.1_291

4. D-ribose-5-phosphate aldose-ketose-isomerase (R01056), EC 5.3.1.6
   D-Ribose 5-phosphate <-> Ribulose 5-phosphate  (chloroplast)
   Genes: LOC147459627 or EMB3119

5. D-Ribulose-5-phosphate 3-epimerase (R01529), EC 5.1.3.1
   Ribulose 5-phosphate <-> Xylulose 5-phosphate  (chloroplast)
   Genes: RPE or lcl_JABFUD020000026.1_prot_KAI5058079.1_79

6. beta-D-glucose-6-phosphate:NADP+ 1-oxoreductase (R02736), EC 1.1.1.49
   NADP+ + beta-D-glucose 6-phosphate -> NADPH + H+, proton + Glucono-delta-lactone-6-phosphate  (chloroplast)
   Genes: lcl_JABFUD020000002.1_prot_KAI5082700.1_41 or lcl_JABFUD020000002.1_prot_KAI5083552.1_42

7. alpha-D-Glucose 6-phosphate ketol-isomerase (R02740), EC 5.3.1.9
   alpha-D-Glucose 6-phosphate <-> D-Fructose 6-phosphate  (chloroplast)
   Genes: LOC147445166 or lcl_JABFUD020000005.1_prot_KAI5079828.1_799

Genes: LOC147459627, EMB3119, RPE, lcl_JABFUD020000026.1_prot_KAI5058079.1_79, lcl_JABFUD020000002.1_prot_KAI5082700.1_41, lcl_JABFUD020000002.1_prot_KAI5083552.1_42, LOC147445166, lcl_JABFUD020000005.1_prot_KAI5079828.1_799, LOC147460848, LOC147431928, LOC147428760, lcl_JABFUD020000002.1_prot_KAI5082894.1_291